# Amino acid metabolism > biosynthesis > glutamate family > histidine > phosphoribosyl-formimino-AICAR-phosphate isomerase

Organism: Cenchrus purpureus
Source: MapMan bin assignment (PLAZA 5.0)

Genes assigned to this bin (2):
- GWHGAORA002900
- GWHGAORA037875

Identifier: 4.1.1.2.4
Parent bin: Amino acid metabolism > biosynthesis > glutamate family > histidine
